343874.12 (emmamglass/ProbioticsAndWomensHealth): Exchange and demand reactions
Organism: Empedobacter falsenii
50 reactions.

Boundary reactions, extracellular, both ways: Folate; Thiamin; L-Tryptophan; L-Leucine; Co2+; Deoxyadenosine; Deoxycytidine; Na+; Mg; L-Histidine; Tetrathionate; Mn2+; Fe2+; L-Proline; K+; L-Valine; Phosphate; Pyridoxol; L-Glutamate; D-Fructose; PAN; Ca2+; Riboflavin; Citrulline; Nicotinamide; Oxaloacetate; L-Tyrosine; L-Phenylalanine; L-Methionine; Cl-; BIOT; Citrate; methymenaquinol 7; D-mannose-6-phosphate; H+; H2O; Sulfite; L-Alanine; L-Arginine; L-Asparagine; L-Aspartate; L-Cysteine; L-Glutamine; Glycine; L-Isoleucine; L-Lysine; L-Serine; L-Threonine; D-Glucose.
Boundary reactions, cytosol, leaves the system: Biomass.